Organism: Gossypium hirsutum
Source: MapMan bin assignment (PLAZA 5.0)

Genes assigned to this bin (8):
Gohir.A02G005300, Gohir.A09G213628, Gohir.A10G086400, Gohir.A10G148200, Gohir.D02G005800, Gohir.D09G213400, Gohir.D10G102300, Gohir.D10G118400

MapMan bin: Nucleotide metabolism > pyrimidines > catabolism > alanine aminotransferase (PYD4)
Identifier: 6.2.4.6
Parent bin: Nucleotide metabolism > pyrimidines > catabolism
